Organism: Triticum aestivum
Source: MapMan bin assignment (PLAZA 5.0)

Genes assigned to this bin (3):
- LOC123147344 (U3 small nucleolar ribonucleoprotein protein IMP4)
- LOC123159149 (U3 small nucleolar ribonucleoprotein protein IMP4)
- LOC123166557 (U3 small nucleolar ribonucleoprotein protein IMP4)

MapMan bin: Protein biosynthesis > ribosome biogenesis > small ribosomal subunit (SSU) > SSU processome > pre-40S ribosomal subunit nuclear assembly > MPP10 module > assembly factor (Imp4)
Identifier: 17.1.3.2.1.1.2
Parent bin: Protein biosynthesis > ribosome biogenesis > small ribosomal subunit (SSU) > SSU processome > pre-40S ribosomal subunit nuclear assembly > MPP10 module
